# Clade-specific metabolism > Brassicaceae > glucosinolate degradation > nitrilase

Organism: Triticum dicoccoides
Source: MapMan bin assignment (PLAZA 5.0)

Genes assigned to this bin (4):
- LOC119317215 (bifunctional nitrilase/nitrile hydratase NIT4-like)
- LOC119317216 (bifunctional nitrilase/nitrile hydratase NIT4-like)
- LOC119317218 (bifunctional nitrilase/nitrile hydratase NIT4)
- TRIDC6BG042650

Identifier: 30.1.2.5
Parent bin: Clade-specific metabolism > Brassicaceae > glucosinolate degradation
